A KEGG organism pathway
Organism: Coturnix japonica (Japanese quail) (Eukaryotes > Animals > Birds > Galliformes)
Genes are placed on KEGG's reference pathway by orthology. The organism may not use every step.

Reactions
UDP-alpha-D-galactose + Procollagen 5-hydroxy-L-lysine <=> UDP + 5-(D-Galactosyloxy)-L-lysine-procollagen (R03380, EC 2.4.1.50). Catalysed by collagen beta-1,O-galactosyltransferase: 107307504, COLGALT2 (107317303).
UDP-N-acetyl-D-galactosamine + [Protein]-L-serine <=> UDP + Tn antigen (R05907, EC 2.4.1.41). Catalysed by polypeptide N-acetylgalactosaminyltransferase: GALNT4 (107311320), GALNT15 (107309206), GALNT1 (107309473), GALNT12 (107309435), GALNT11 (107308765), GALNT16 (107314903), GALNT2 (107311426), GALNT3 (107316750), GALNT13 (107317005), GALNT5 (107317028), GALNT14 (107310857), GALNT18 (107314608), GALNT7 (107313422), GALNTL6 (107313423), GALNT9 (107321089), GALNT10 (107320205), GALNT6 (107325813), GALNT17 (107322690).
UDP-D-galactose + Tn antigen <=> UDP + Thomsen-Friedenreich antigen (R05908, EC 2.4.1.122). Catalysed by glycoprotein-N-acetylgalactosamine 3-beta-galactosyltransferase: C1GALT1 (107309116); C1GALT1-specific chaperone 1: C1GALT1C1 (107312958).
Dolichyl phosphate D-mannose + [Protein]-L-serine <=> Dolichyl phosphate + G13027 (R07620, EC 2.4.1.109). Catalysed by dolichyl-phosphate-mannose-protein mannosyltransferase: POMT2 (107315136), POMT1 (107321761).
UDP-D-xylose + G13051 <=> UDP + G03532 (R09290, EC 2.4.2.42). Catalysed by UDP-D-xylose:beta-D-glucoside alpha-1,3-D-xylosyltransferase: GXYLT1 (107309638), GXYLT2 (107319858).
GDP-L-fucose + [Protein]-L-serine <=> GDP + G13052 (R09295, EC 2.4.1.221). Catalysed by peptide-O-fucosyltransferase: POFUT1 (107323075), YBEY (107316365).
UDP-N-acetyl-D-glucosamine + G13052 <=> UDP + G13053 (R09296, EC 2.4.1.222). Catalysed by fringe: MFNG (107313900), LFNG (107320761), RFNG (107322080).
CMP-N-acetylneuraminate + G13054 <=> CMP + G05914 (R09297, EC 2.4.3.6). Catalysed by N-acetyllactosaminide alpha-2,3-sialyltransferase (sialyltransferase 6): ST3GAL3 (107317545).
CMP-N-acetylneuraminate + G13054 <=> CMP + G10982 (R09298, EC 2.4.3.1). Catalysed by beta-galactoside alpha-2,6-sialyltransferase (sialyltransferase 1): ST6GAL1 (107317947); beta-galactoside alpha-2,6-sialyltransferase (sialyltransferase 2): ST6GAL2 (107306533).
UDP-D-galactose + G13053 <=> UDP + G13054 (R09299, EC 2.4.1.-). Catalysed by beta-1,4-galactosyltransferase 1: B4GALT1 (107306674); beta-1,4-galactosyltransferase 2: B4GALT2 (107317480); beta-1,4-galactosyltransferase 3: 107307393, 107320437.
UDP-N-acetyl-D-glucosamine + [Protein]-L-serine <=> UDP + G12573 (R09304, EC 2.4.1.255). Catalysed by protein O-GlcNAc transferase: OGT (107312490); EGF domain-specific O-GlcNAc transferase: EOGT (107319994).
UDP-D-glucose + [Protein]-L-serine <=> UDP + G13051 (R09315, EC 2.4.1.376). Catalysed by EGF-domain serine glucosyl/xylosyltransferase: POGLUT1 (107322048).
UDP-D-glucose + G13052 <=> UDP + G10981 (R09316, EC 2.4.1.-). Catalysed by UDP-glucose:O-linked fucose beta-1,3-glucosyltransferase: B3GLCT (107308274).
UDP-D-xylose + G03532 <=> UDP + G10913 (R12637, EC 2.4.2.62). Catalysed by xylosyl alpha-1,3-xylosyltransferase: XXYLT1 (107318249).

This pathway is Other types of O-glycan biosynthesis - Coturnix japonica (Japanese quail).
KEGG pathway cjo00514
Class: Metabolism > Glycan biosynthesis and metabolism
